Pathway: Pyrimidine metabolism - Aphelocoma coerulescens (scrub jay)
KEGG pathway acoe00240
Organism: Aphelocoma coerulescens (scrub jay) (Eukaryotes > Animals > Birds > Passeriformes)
Derived from the reference map by orthology, which does not show that the pathway is active here.
Only part of this genome's gene assignments is listed here.
Class: Metabolism > Nucleotide metabolism

Pyrimidine degradation, uracil => beta-alanine, thymine => 3-aminoisobutanoate (module M00046, complete in this genome)
1. Uracil <=> 5,6-Dihydrouracil. 5,6-Dihydrouracil + NADP+ <=> Uracil + NADPH + H+ (R00978, EC 1.3.1.2). Catalysed by dihydropyrimidine dehydrogenase (NADP+): DPYD (138113828).
2. 5,6-Dihydrouracil <=> 3-Ureidopropionate. 5,6-Dihydrouracil + H2O <=> 3-Ureidopropionate (R02269, EC 3.5.2.2). Catalysed by dihydropyrimidinase: DPYS (138105394).
3. 3-Ureidopropionate => beta-Alanine. 3-Ureidopropionate + H2O <=> beta-Alanine + CO2 + Ammonia (R00905, EC 3.5.1.6). Catalysed by beta-ureidopropionase: UPB1 (138119334).
4. New starting compound: Thymine <=> (R)-5,6-Dihydrothymine. (R)-5,6-Dihydrothymine + NADP+ <=> Thymine + NADPH + H+ (R01415, EC 1.3.1.2). Catalysed by dihydropyrimidine dehydrogenase (NADP+): DPYD.
5. (R)-5,6-Dihydrothymine <=> (R)-3-Ureidoisobutyrate. (R)-5,6-Dihydrothymine + H2O <=> (R)-3-Ureidoisobutyrate (R03055, EC 3.5.2.2). Catalysed by dihydropyrimidinase: DPYS.
6. (R)-3-Ureidoisobutyrate => (R)-3-Amino-2-methylpropanoate. (R)-3-Ureidoisobutyrate + H2O <=> (R)-3-Amino-2-methylpropanoate + CO2 + Ammonia (R04666, EC 3.5.1.6). Catalysed by beta-ureidopropionase: UPB1.

Pyrimidine ribonucleotide biosynthesis, UMP => UDP/UTP,CDP/CTP (module M00052, complete in this genome)
1. UMP <=> UDP. ATP + UMP <=> ADP + UDP (R00158, EC 2.7.4.14). Catalysed by UMP-CMP kinase: CMPK1 (138114185); UMP-CMP kinase 2, mitochondrial: CMPK2 (138107068).
2. UDP <=> UTP. ATP + UDP <=> ADP + UTP (R00156, EC 2.7.4.6). Catalysed by nucleoside-diphosphate kinase: NME7 (138112537), 138120506.
3. UTP => CTP. ATP + UTP + Ammonia <=> ADP + Orthophosphate + CTP (R00571, EC 6.3.4.2). Catalysed by CTP synthase: CTPS2 (138104155), CTPS1 (138122023). Alternatively: ATP + UTP + L-Glutamine + H2O <=> ADP + Orthophosphate + CTP + L-Glutamate (R00573, EC 6.3.4.2). Catalysed by CTP synthase: CTPS2, CTPS1.
4. CTP <=> CDP. ATP + CDP <=> ADP + CTP (R00570, EC 2.7.4.6). Catalysed by nucleoside-diphosphate kinase: NME7, 138120506.

Pyrimidine deoxyribonucleotide biosynthesis, UDP => dTTP (module M00938, complete in this genome)
1. UDP => dUDP. dUDP + Thioredoxin disulfide + H2O <=> Thioredoxin + UDP (R02018, EC 1.17.4.1). Catalysed by ribonucleoside-diphosphate reductase subunit M1: RRM1 (138104897); ribonucleoside-diphosphate reductase subunit M2: RRM2B (138105376), RRM2 (138108643).
2. dUDP <=> dUTP. ATP + dUDP <=> ADP + dUTP (R02331, EC 2.7.4.6). Catalysed by nucleoside-diphosphate kinase: NME7, 138120506.
3. dUTP => dUMP. Reaction R02100.
4. dUMP => dTMP. dUMP + 5,10-Methylenetetrahydrofolate <=> Dihydrofolate + dTMP (R02101, EC 2.1.1.45). Catalysed by thymidylate synthase: TYMS (138105886).
5. dTMP => dTDP. ATP + dTMP <=> ADP + dTDP (R02094, EC 2.7.4.9). Catalysed by dTMP kinase: DTYMK (138114512).
6. dTDP <=> dTTP. ATP + dTDP <=> ADP + dTTP (R02093, EC 2.7.4.6). Catalysed by nucleoside-diphosphate kinase: NME7, 138120506.

Deoxyribonucleotide biosynthesis, ADP/GDP/CDP/UDP => dATP/dGTP/dCTP/dUTP (module M00053, complete in this genome)
1. ADP => dADP. dADP + Thioredoxin disulfide + H2O <=> Thioredoxin + ADP (R02017, EC 1.17.4.1). Catalysed by ribonucleoside-diphosphate reductase subunit M1: RRM1; ribonucleoside-diphosphate reductase subunit M2: RRM2B, RRM2.
2. dADP => dATP. ATP + dADP <=> ADP + dATP (R01137, EC 2.7.4.6). Catalysed by nucleoside-diphosphate kinase: NME7, 138120506.
3. New starting compound: GDP => dGDP. dGDP + Thioredoxin disulfide + H2O <=> GDP + Thioredoxin (R02019, EC 1.17.4.1). Catalysed by ribonucleoside-diphosphate reductase subunit M1: RRM1; ribonucleoside-diphosphate reductase subunit M2: RRM2B, RRM2.
4. dGDP => dGTP. ATP + dGDP <=> ADP + dGTP (R01857, EC 2.7.4.6). Catalysed by nucleoside-diphosphate kinase: NME7, 138120506.
5. New starting compound: CDP => dCDP. dCDP + Thioredoxin disulfide + H2O <=> Thioredoxin + CDP (R02024, EC 1.17.4.1). Catalysed by ribonucleoside-diphosphate reductase subunit M1: RRM1; ribonucleoside-diphosphate reductase subunit M2: RRM2B, RRM2.
6. dCDP <=> dCTP. ATP + dCDP <=> ADP + dCTP (R02326, EC 2.7.4.6). Catalysed by nucleoside-diphosphate kinase: NME7, 138120506.
7. New starting compound: UDP => dUDP. Reaction R02018 (RRM1, RRM2B, RRM2), as in step 1 of module M00938.
8. dUDP <=> dUTP. Reaction R02331 (NME7, 138120506), as in step 2 of module M00938.

De novo pyrimidine biosynthesis, glutamine (+ PRPP) => UMP (module M00051, partly present)
1. L-Glutamine => Carbamoyl phosphate. 2 ATP + L-Glutamine + HCO3- + H2O <=> 2 ADP + Orthophosphate + L-Glutamate + Carbamoyl phosphate (R00575, EC 6.3.5.5). Catalysed by carbamoyl-phosphate synthase / aspartate carbamoyltransferase / dihydroorotase: CAD (138108819).
2. Carbamoyl phosphate => N-Carbamoyl-L-aspartate. Carbamoyl phosphate + L-Aspartate <=> Orthophosphate + N-Carbamoyl-L-aspartate (R01397, EC 2.1.3.2). Catalysed by carbamoyl-phosphate synthase / aspartate carbamoyltransferase / dihydroorotase: CAD.
3. N-Carbamoyl-L-aspartate <=> (S)-Dihydroorotate. (S)-Dihydroorotate + H2O <=> N-Carbamoyl-L-aspartate (R01993, EC 3.5.2.3). Catalysed by carbamoyl-phosphate synthase / aspartate carbamoyltransferase / dihydroorotase: CAD.
4. (S)-Dihydroorotate <=> Orotate. (S)-Dihydroorotate + Quinone <=> Orotate + Hydroquinone (R01868, EC 1.3.5.2). Catalysed by dihydroorotate dehydrogenase: DHODH (138116766).
5. Orotate + 5-Phospho-alpha-D-ribose 1-diphosphate <=> Orotidine 5'-phosphate. Orotidine 5'-phosphate + Diphosphate <=> Orotate + 5-Phospho-alpha-D-ribose 1-diphosphate (R01870, EC 2.4.2.10). Catalysed by uridine monophosphate synthetase: UMPS (138113153).
6. Orotidine 5'-phosphate => UMP. Orotidine 5'-phosphate <=> UMP + CO2 (R00965, EC 4.1.1.23). Catalysed by uridine monophosphate synthetase: UMPS.

Further reactions
  UMP => Uridine. UMP + H2O <=> Uridine + Orthophosphate (R00963, EC 3.1.3.5). Catalysed by 5'-nucleotidase: NT5C1B (138108672), 138111359, NT5C2 (138112595), NT5M (138118764), NT5C (138119971), 138121820, NT5C1A (138122015); 5'-nucleotidase: NT5E (138108484).
  Uridine => UMP. ATP + Uridine <=> ADP + UMP (R00964, EC 2.7.1.48). Catalysed by uridine kinase: 138108822, UCK2 (138113738), UCK1 (138119530), UCKL1 (138120851).
  Uracil <=> Pseudouridine 5'-phosphate. Uracil + D-Ribose 5-phosphate <=> Pseudouridine 5'-phosphate + H2O (R01055, EC 4.2.1.70). Catalysed by pseudouridylate synthase / pseudouridine kinase: 138104215.
  Uridine => UMP. UTP + Uridine <=> UDP + UMP (R00967). Catalysed by uridine kinase: 138108822, UCK2, UCK1, UCKL1.
  Uridine => UMP. GTP + Uridine <=> GDP + UMP (R00968, EC 2.7.1.48). Catalysed by uridine kinase: 138108822, UCK2, UCK1, UCKL1.
  Uridine => UMP. ITP + Uridine <=> IDP + UMP (R00970). Catalysed by uridine kinase: 138108822, UCK2, UCK1, UCKL1.
  Uridine <=> Uracil. Uridine + Orthophosphate <=> Uracil + alpha-D-Ribose 1-phosphate (R01876, EC 2.4.2.3). Catalysed by uridine phosphorylase: UPP1 (138104854), UPP2 (138113261).
  Uridine => UMP. dGTP + Uridine <=> dGDP + UMP (R01880). Catalysed by uridine kinase: 138108822, UCK2, UCK1, UCKL1.
  Uridine => UMP. dTTP + Uridine <=> dTDP + UMP (R02097). Catalysed by uridine kinase: 138108822, UCK2, UCK1, UCKL1.
  Uridine => UMP. dCTP + Uridine <=> dCDP + UMP (R02327). Catalysed by uridine kinase: 138108822, UCK2, UCK1, UCKL1.
  Uridine => UMP. dUTP + Uridine <=> dUDP + UMP (R02332). Catalysed by uridine kinase: 138108822, UCK2, UCK1, UCKL1.
  UDP => UMP. UDP + H2O <=> UMP + Orthophosphate (R00155, EC 3.6.1.6). Catalysed by ectonucleoside triphosphate diphosphohydrolase 5/6: ENTPD6 (138107682), ENTPD5 (138111680); soluble calcium-activated nucleotidase 1: CANT1 (138120210); ectonucleoside triphosphate diphosphohydrolase 4: ENTPD4 (138121640).
  dUMP => dUDP. ATP + dUMP <=> ADP + dUDP (R02098, EC 2.7.4.9). Catalysed by dTMP kinase: DTYMK.
  dUMP => Deoxyuridine. dUMP + H2O <=> Deoxyuridine + Orthophosphate (R02102, EC 3.1.3.5, 3.1.3.89). Catalysed by 5'-nucleotidase: NT5C1B, 138111359, NT5C2, NT5M, NT5C, 138121820, NT5C1A; 5'-deoxynucleotidase: HDDC2 (138108331); 5'-nucleotidase: NT5E.
  Deoxyuridine => dUMP. ATP + Deoxyuridine <=> ADP + dUMP (R02099, EC 2.7.1.21). Catalysed by thymidine kinase: TK2 (138117127), TK1 (138119967).
  Deoxyuridine <=> Uracil. Deoxyuridine + Orthophosphate <=> Uracil + 2-Deoxy-D-ribose 1-phosphate (R02484, EC 2.4.2.3, 2.4.2.4). Catalysed by uridine phosphorylase: UPP1, UPP2; thymidine phosphorylase: TYMP (138104507).
  dTMP => Thymidine. dTMP + H2O <=> Thymidine + Orthophosphate (R01569, EC 3.1.3.5, 3.1.3.89). Catalysed by 5'-nucleotidase: NT5C1B, 138111359, NT5C2, NT5M, NT5C, 138121820, NT5C1A; 5'-deoxynucleotidase: HDDC2; 5'-nucleotidase: NT5E.
  Thymidine => dTMP. ATP + Thymidine <=> ADP + dTMP (R01567, EC 2.7.1.21). Catalysed by thymidine kinase: TK2, TK1.
  Thymidine <=> Thymine + 2-Deoxy-D-ribose 1-phosphate. Thymidine + Orthophosphate <=> Thymine + 2-Deoxy-D-ribose 1-phosphate (R01570, EC 2.4.2.4). Catalysed by thymidine phosphorylase: TYMP.
  dTTP => dTMP. dTTP + H2O <=> dTMP + Diphosphate (R11323, EC 3.6.1.9, 3.6.1.-). Catalysed by ectonucleotide pyrophosphatase/phosphodiesterase family member 1/3: 138108305, ENPP3 (138108306); putative bifunctional nucleoside triphosphate pyrophosphatase / methyltransferase: ASMTL (138106422).
  UTP => UMP. UTP + H2O <=> UMP + Diphosphate (R00662, EC 3.6.1.9, 3.6.1.-). Catalysed by ectonucleotide pyrophosphatase/phosphodiesterase family member 1/3: 138108305, ENPP3; putative bifunctional nucleoside triphosphate pyrophosphatase / methyltransferase: ASMTL.
  CTP => CMP. CTP + H2O <=> CMP + Diphosphate (R00515, EC 3.6.1.9, 3.6.1.-). Catalysed by ectonucleotide pyrophosphatase/phosphodiesterase family member 1/3: 138108305, ENPP3; putative bifunctional nucleoside triphosphate pyrophosphatase / methyltransferase: ASMTL.
  Cytidine => CMP. ATP + Cytidine <=> ADP + CMP (R00513, EC 2.7.1.48). Catalysed by uridine kinase: 138108822, UCK2, UCK1, UCKL1.
  CMP => Cytidine. CMP + H2O <=> Cytidine + Orthophosphate (R00511, EC 3.1.3.5). Catalysed by 5'-nucleotidase: NT5C1B, 138111359, NT5C2, NT5M, NT5C, 138121820, NT5C1A; 5'-nucleotidase: NT5E.
  Cytidine => CMP. UTP + Cytidine <=> UDP + CMP (R00516). Catalysed by uridine kinase: 138108822, UCK2, UCK1, UCKL1.
  CMP <=> CDP. ATP + CMP <=> ADP + CDP (R00512, EC 2.7.4.14). Catalysed by UMP-CMP kinase: CMPK1; UMP-CMP kinase 2, mitochondrial: CMPK2.
  dCMP => dUMP. dCMP + H2O <=> dUMP + Ammonia (R01663, EC 3.5.4.12). Catalysed by dCMP deaminase: DCTD (138109770).
  dCMP => Deoxycytidine. dCMP + H2O <=> Deoxycytidine + Orthophosphate (R01664, EC 3.1.3.5, 3.1.3.89). Catalysed by 5'-nucleotidase: NT5C1B, 138111359, NT5C2, NT5M, NT5C, 138121820, NT5C1A; 5'-deoxynucleotidase: HDDC2; 5'-nucleotidase: NT5E.
  Deoxycytidine => dCMP. ATP + Deoxycytidine <=> ADP + dCMP (R01666, EC 2.7.1.74). Catalysed by deoxycitidine/deoxyadenosine/deoxyguanosine kinase: DCK (138109263), 138118112.
  dCMP <=> dCDP. ATP + dCMP <=> ADP + dCDP (R01665, EC 2.7.4.14). Catalysed by UMP-CMP kinase: CMPK1; UMP-CMP kinase 2, mitochondrial: CMPK2.
  2'-Deoxy-5-hydroxymethylcytidine-5'-diphosphate => 2'-Deoxy-5-hydroxymethylcytidine-5'-triphosphate. 2'-Deoxy-5-hydroxymethylcytidine-5'-diphosphate + ATP <=> 2'-Deoxy-5-hydroxymethylcytidine-5'-triphosphate + ADP (R00139, EC 2.7.4.6). Catalysed by nucleoside-diphosphate kinase: NME7, 138120506.
  Deoxycytidine => Deoxyuridine. Deoxycytidine + H2O <=> Deoxyuridine + Ammonia (R02485, EC 3.5.4.5). Catalysed by cytidine deaminase: CDA (138121326).
  Cytidine => CMP. GTP + Cytidine <=> GDP + CMP (R00517, EC 2.7.1.48). Catalysed by uridine kinase: 138108822, UCK2, UCK1, UCKL1.
  Cytidine => CMP. dATP + Cytidine <=> dADP + CMP (R01548). Catalysed by uridine kinase: 138108822, UCK2, UCK1, UCKL1.
  Cytidine => Uridine. Cytidine + H2O <=> Uridine + Ammonia (R01878, EC 3.5.4.5). Catalysed by cytidine deaminase: CDA.
  Cytidine => CMP. dGTP + Cytidine <=> dGDP + CMP (R02091). Catalysed by uridine kinase: 138108822, UCK2, UCK1, UCKL1.
  Cytidine => CMP. dCTP + Cytidine <=> dCDP + CMP (R02371). Catalysed by uridine kinase: 138108822, UCK2, UCK1, UCKL1.
  Cytidine => CMP. dUTP + Cytidine <=> dUDP + CMP (R02372). Catalysed by uridine kinase: 138108822, UCK2, UCK1, UCKL1.
  P1,P4-Bis(5'-uridyl) tetraphosphate => UTP. P1,P4-Bis(5'-uridyl) tetraphosphate + H2O <=> UTP + UMP (R00969, EC 3.6.1.17). Catalysed by bis(5'-nucleosidyl)-tetraphosphatase: NUDT2 (138103142).
  Pseudouridine => Pseudouridine 5'-phosphate. ATP + Pseudouridine <=> ADP + Pseudouridine 5'-phosphate (R03315, EC 2.7.1.83). Catalysed by pseudouridylate synthase / pseudouridine kinase: 138104215.

Modules complete in this genome
  Pyrimidine degradation, uracil => beta-alanine, thymine => 3-aminoisobutanoate (M00046)
  Pyrimidine ribonucleotide biosynthesis, UMP => UDP/UTP,CDP/CTP (M00052)
  Deoxyribonucleotide biosynthesis, ADP/GDP/CDP/UDP => dATP/dGTP/dCTP/dUTP (M00053)
  Pyrimidine deoxyribonucleotide biosynthesis, UDP => dTTP (M00938)
